Organism: Candidatus Coatesbacteria bacterium, genome GCA_020348885.1 (Other_Bacteria); 14 of 20 orthologous groups of one pathway present.

- PurF, Glutamine phosphoribosylpyrophosphate amidotransferase (COG0034; EC 2.4.2.14): JSW52_07595 (UCE26218.1, 482 aa)
  5-phospho-beta-D-ribosylamine + L-glutamate + diphosphate = 5-phospho-alpha-D-ribose 1-diphosphate + L-glutamine + H2O
- PurD, Phosphoribosylamine-glycine ligase (COG0151; EC 6.3.4.13): JSW52_07570 (UCE26214.1, 431 aa)
  5-phospho-beta-D-ribosylamine + glycine + ATP = N(1)-(5-phospho-beta-D-ribosyl)glycinamide + ADP + phosphate + H(+)
- PurN, Folate-dependent phosphoribosylglycinamide formyltransferase (COG0299; EC 2.1.2.2): JSW52_12110 (UCE27075.1, 215 aa)
  N(1)-(5-phospho-beta-D-ribosyl)glycinamide + (6R)-10-formyltetrahydrofolate = N(2)-formyl-N(1)-(5-phospho-beta-D-ribosyl)glycinamide + (6S)-5,6,7,8-tetrahydrofolate + H(+)
- PurL1, Phosphoribosylformylglycinamidine (FGAM) synthase, synthetase domain (COG0046; EC 6.3.5.3): JSW52_07150 (UCE26136.1, 784 aa)
  N(2)-formyl-N(1)-(5-phospho-beta-D-ribosyl)glycinamide + L-glutamine + ATP + H2O = 2-formamido-N(1)-(5-O-phospho-beta-D-ribosyl)acetamidine + L-glutamate + ADP + phosphate + H(+)
- PurL2, Phosphoribosylformylglycinamidine (FGAM) synthase, glutamine amidotransferase domain (COG0047; EC 6.3.5.3): JSW52_07145 (UCE26135.1, 263 aa)
  N(2)-formyl-N(1)-(5-phospho-beta-D-ribosyl)glycinamide + L-glutamine + ATP + H2O = 2-formamido-N(1)-(5-O-phospho-beta-D-ribosyl)acetamidine + L-glutamate + ADP + phosphate + H(+)
- PurM, Phosphoribosylaminoimidazole (AIR) synthetase (COG0150; EC 6.3.3.1): JSW52_07590 (UCE26217.1, 340 aa)
  2-formamido-N(1)-(5-O-phospho-beta-D-ribosyl)acetamidine + ATP = 5-amino-1-(5-phospho-beta-D-ribosyl)imidazole + ADP + phosphate + H(+)
- PurE, Phosphoribosylcarboxyaminoimidazole (NCAIR) mutase (COG0041; EC 5.4.99.18): JSW52_07565 (UCE26213.1, 170 aa)
  5-carboxyamino-1-(5-phospho-D-ribosyl)imidazole + H(+) = 5-amino-1-(5-phospho-D-ribosyl)imidazole-4-carboxylate
- PurC, Phosphoribosylaminoimidazole-succinocarboxamide (SAICAR) synthase (COG0152; EC 6.3.2.6): JSW52_07625 (UCE26224.1, 240 aa)
  5-amino-1-(5-phospho-D-ribosyl)imidazole-4-carboxylate + L-aspartate + ATP = (2S)-2-[5-amino-1-(5-phospho-beta-D-ribosyl)imidazole-4-carboxamido]succinate + ADP + phosphate + 2 H(+)
- PurB, Adenylosuccinate lyase (COG0015; EC 4.3.2.2): JSW52_01990 (UCE27547.1, 431 aa)
  (1) N(6)-(1,2-dicarboxyethyl)-AMP = fumarate + AMP. (2) (2S)-2-[5-amino-1-(5-phospho-beta-D-ribosyl)imidazole-4-carboxamido]succinate = 5-amino-1-(5-phospho-beta-D-ribosyl)imidazole-4-carboxamide + fumarate
- PurH, Phosphoribosylaminoimidazolecarboxamide formyltransferase (AICAR transformylase) (COG0138; EC 2.1.2.3): JSW52_07580 (UCE26216.1, 512 aa)
  (6R)-10-formyltetrahydrofolate + 5-amino-1-(5-phospho-beta-D-ribosyl)imidazole-4-carboxamide = 5-formamido-1-(5-phospho-D-ribosyl)imidazole-4-carboxamide + (6S)-5,6,7,8-tetrahydrofolate
- PurA, Adenylosuccinate synthase (COG0104; EC 6.3.4.4): JSW52_06380 (UCE25993.1, 423 aa)
  IMP + L-aspartate + GTP = N(6)-(1,2-dicarboxyethyl)-AMP + GDP + phosphate + 2 H(+)
- GuaB, IMP dehydrogenase/GMP reductase (COG0516; EC 1.1.1.205): JSW52_04550 (UCE28029.1, 492 aa)
  IMP + NAD(+) + H2O = XMP + NADH + H(+)
- GuaA1, GMP synthase, glutamine amidotransferase domain (COG0518; EC 6.3.5.2): JSW52_01950 (UCE27539.1, 184 aa), JSW52_05790 (UCE28256.1, 517 aa)
  XMP + L-glutamine + ATP + H2O = GMP + L-glutamate + AMP + diphosphate + 2 H(+)
- GuaA2, GMP synthase, PP-ATPase domain/subunit (COG0519; EC 6.3.5.2): JSW52_05790 (UCE28256.1, 517 aa)
  XMP + L-glutamine + ATP + H2O = GMP + L-glutamate + AMP + diphosphate + 2 H(+)
Not found in this genome: PurT (COG0027), PurU (COG0788), PurS (COG1828), PurK (COG0026), PurP (COG1759), PurO (COG3363)

Pathway or system: Purine biosynthesis.
